External stimuli response > virus
Lotus japonicus, MapMan bin assignment (PLAZA 5.0)

Identifier: 26.11
Parent bin: External stimuli response
Child terms with annotated genes: External stimuli response > virus > virus movement (8); External stimuli response > virus > tobamovirus multiplication (10); External stimuli response > virus > virus infection (3)

External stimuli response > virus > virus movement (8):
Lj1g0001888 Lj1g0023406 Lj4g0021988 Lj5g0002147 Lj5g0018540 Lj5g0027639 Lj6g0016655 LjContig00141g0024748

External stimuli response > virus > tobamovirus multiplication (10):
- Lj2g0004413
- Lj2g0007542
- Lj2g0026430
- Lj3g0015338
- Lj4g0012349
- Lj4g0018743
- Lj4g0025991
- Lj4g0026930
- Lj6g0027949
- LjContig00141g0016340

External stimuli response > virus > virus infection (3):
- Lj1g0007825
- Lj5g0011720
- Lj5g0026255
